Protoheme biosynthesis in Paracoccus laeviglucosivorans

Class: Porphyrin-containing compound metabolism. Proteins placed by automatic annotation (unreviewed entries).

Sub-pathway: protoheme from protoporphyrin-IX
Step 1 of 1: protoporphyrin ferrochelatase (EC 4.98.1.1); coproporphyrin ferrochelatase (EC 4.99.1.9). Genes: hemH (SAMN06265221_11332, A0A521EFT2)
  heme b + 2 H(+) = protoporphyrin IX + Fe(2+) [RHEA:22584]
  Fe-coproporphyrin III + 2 H(+) = coproporphyrin III + Fe(2+) [RHEA:49572]
